# Vesicle trafficking > anterograde trafficking > vacuolar protein sorting > lytic vacuole sorting receptor (VSR)

Organism: Cucumis sativus
Source: MapMan bin assignment (MapMan store resource 536)

Genes assigned to this bin (4):
- csav3_7g007850
- csav3_4g000370
- csav3_6g053070
- csav3_3g033020

Identifier: 22.1.4.1
Parent bin: Vesicle trafficking > anterograde trafficking > vacuolar protein sorting
